RNA biosynthesis > organelle machinery > RNA polymerase activities > plastid-encoded RNA polymerase (PEP) complex > core components > core component RpoC2
Allium sativum, MapMan bin assignment (PLAZA 5.0)

Identifier: 15.6.1.2.1.4
Parent bin: RNA biosynthesis > organelle machinery > RNA polymerase activities > plastid-encoded RNA polymerase (PEP) complex > core components

Genes assigned to this bin (2):
- Asa6G02662
- Asa4G06523
